Triacylglycerol biosynthesis in Streptomyces qaidamensis

Class: Glycerolipid metabolism. Proteins placed by automatic annotation (unreviewed entries).

Member: diacylglycerol O-acyltransferase (EC 2.3.1.20). Genes: A4E84_36600 (A0A143CAQ5), A4E84_35580 (A0A143CAU5)
  an acyl-CoA + a 1,2-diacyl-sn-glycerol = a triacyl-sn-glycerol + CoA [RHEA:10868]
